Organism: Olea europaea
Source: MapMan bin assignment (PLAZA 5.0)

Genes assigned to this bin (2):
- Oeu060760.2
- Oeu023005.1

MapMan bin: RNA biosynthesis > RNA polymerase III-dependent transcription > transcription factor (TFIIIa)
Identifier: 15.4.2
Parent bin: RNA biosynthesis > RNA polymerase III-dependent transcription
